Organism: Ceratophyllum demersum
Source: MapMan bin assignment (PLAZA 5.0)

Membrane MF0 subcomplex (7):
CDE05G0516, CDE12G0268, CDE02G4305, CDE06G0464, CDE02G0940, CDE05G2703, CDE02G4101

Peripheral MF1 subcomplex (10):
CDE02G0629, CDE02G0689, CDE02G1641, CDE02G3519, CDE04G3257, CDE05G0778, CDE05G1000, CDE05G2400, CDE05G2863, CDE11G0738

Assembly (4):
CDE12G0511, CDE02G3849, CDE09G0858, CDE07G0249

MapMan bin: Cellular respiration > oxidative phosphorylation > ATP synthase complex
Identifier: 2.4.6
Parent bin: Cellular respiration > oxidative phosphorylation
Child terms with annotated genes: Cellular respiration > oxidative phosphorylation > ATP synthase complex > membrane MF0 subcomplex (7); Cellular respiration > oxidative phosphorylation > ATP synthase complex > peripheral MF1 subcomplex (10); Cellular respiration > oxidative phosphorylation > ATP synthase complex > assembly (4)
